TCA cycle nutrient use and invasiveness of ovarian cancer
Organism: Mus musculus. WikiPathways WP2868.
This pathway was inferred from Homo sapiens pathway WP2868.gpml (WP2868_r137132) with a 100.0% conversion rate.
Classified as: reproductive system disease; altered citric acid cycle pathway; cancer pathway; ovarian cancer; cancer

Schematic showing the shift in nutrient utilization in TCA cycle with increasing degree of invasiveness. Low-invasive ovarian cancer (OVCA) cells are glucose dependent for their TCA cycle pool. With increasing invasiveness in cancer cells, dominant nutrient which feeds the TCA cycle shifts from glucose to Gln. In high-invasive OVCA cells, Gln dominates the TCA cycle. In low-invasive OVCA cells, glucose activates Jak1, which activates STAT3 by tyrosine phosphorylation, thereby regulating glycolysis in cancer cells. In highinvasive OVCA cells, besides glucose's role in activating STAT3 tyrosine phosphorylation, glutamine activates JAK1 through TCA cycle to further activate STAT3 by tyrosine phosphorylation and thus regulate glycolysis. Further, Gln activates Erk1/2, which subsequently activates STAT3 by serine phosphorylation selectively in high-invasive OVCA cells. The serine phosphorylation of STAT3 enhances oxidative phosphorylation in mitochondria by interaction with mitochondrial complexes I and II, thereby increasing TCA cycle activity in high-invasive OVCA cells. Protein phosphorylation sites were added based on information from PhosphoSitePlus (R), www.phosphosite.org.

Proteins on this pathway have targeted assays available via the CPTAC Assay Portal.

Interactions:
- Low-invasive ovarian cancer -> High-invasive ovarian cancer
- Glucose -> Egfr
- Egfr -> Jak1
- Jak1 -> Stat3 {P at Tyr705}
- D-Glutamine -> (Mapk3, Mapk1)
- D-Glutamine -> [TCA cycle] [mitochondria]
- (Mapk3, Mapk1) -> Stat3 {P at Ser727}
- Stat3 {P at Ser727} -> [TCA cycle] [mitochondria]
- [TCA cycle] [mitochondria] -> Stat3 {P at Tyr705}
- Stat3 {P at Tyr705} -> Glucose
- Glucose -> Pyruvate
- Pyruvate -> Lactate (promoted by Stat3 {P at Tyr705})

Genes and proteins (5): Stat3, Mapk3, Jak1, Mapk1, Egfr

Metabolites: Lactate, D-Glutamine, Pyruvate, Glucose

Linked pathways: TCA cycle
Diagram labels: Legend; Cancer stage; Complex I NADH-ubiquinone; Complex II Succinate-ubiquinone; Mitochondria
Literature for components:
- Stat3 {P at Tyr705}: PMID 24799285
- Stat3 {P at Ser727}: PMID 24799285
References:
- Yang L et al. (2014) Metabolic shifts toward glutamine regulate tumor growth, invasion and bioenergetics in ovarian cancer. Mol Syst Biol. PMID 24799285
- Hornbeck PV et al. (2015) PhosphoSitePlus, 2014: mutations, PTMs and recalibrations. Nucleic Acids Res. PMID 25514926